Biosynthesis of various plant secondary metabolites - Tsuneonella dongtanensis
KEGG pathway ado00999
Organism: Tsuneonella dongtanensis (Prokaryotes > Bacteria > Alphaproteobacteria > Tsuneonella)
Projected from a reference pathway through KEGG orthologs, so not all of it need apply to this organism.
Class: Metabolism > Biosynthesis of other secondary metabolites

[Reactions]
L-Methionine => S-Adenosyl-L-methionine. Orthophosphate + Diphosphate + S-Adenosyl-L-methionine <=> ATP + L-Methionine + H2O (R00177, EC 2.5.1.6). Catalysed by S-adenosylmethionine synthetase: metK (A6F68_00199).
cis-beta-D-Glucosyl-2-hydroxycinnamate => cis-2-Hydroxycinnamate. cis-beta-D-Glucosyl-2-hydroxycinnamate + H2O <=> cis-2-Hydroxycinnamate + D-Glucose (R04998, EC 3.2.1.21). Catalysed by beta-glucosidase: bglX_2 (A6F68_02906).
3-Dehydroshikimate => 3,5-Dehydroshikimate. 3-Dehydroshikimate + NADP+ <=> 3,5-Dehydroshikimate + NADPH + H+ (R12885, EC 1.1.1.25). Catalysed by shikimate dehydrogenase: aroE (A6F68_00486).
